One subsystem of AGORA2 Roseomonas mucosa ATCC BAA 692, a genome-scale metabolic model of Roseomonas mucosa ATCC BAA 692, version 2.01: 27 reactions and 40 genes.

reaction | equation | compartment | EC | gene rule | PMID
1-Pyrroline-4-hydroxy-2-carboxylate aminohydrolase (decyclizing) | 1-Pyrroline-4-hydroxy-2-carboxylate + H2O + H+ <=> 2,5-Dioxopentanoate + Ammonium | cytosol | 3.5.4.22 | g.242544.CDS.1009 or (g.242544.CDS.1015 or g.242544.CDS.1810) | -
trans-4-Hydroxy-L-proline 2-epimerase | trans-4-hydroxy-L-proline <=> cis-4-Hydroxy-D-proline | cytosol | 5.1.1.8 | g.242544.CDS.4326 or g.242544.CDS.3160 | -
5-deoxyadenosine nuclosidase | 5-Deoxyadenosine + H2O => 5-deoxyribose + Adenine | cytosol | - | - | -
N-acetylornithine carbamoyltransferase | N(2)-acetyl-L-ornithine + Carbamoyl phosphate => N-Acetyl-L-citrulline + phosphate | cytosol | 2.1.3.9 | g.242544.CDS.2743 | -
acetylornithine transaminase | N(2)-acetyl-L-ornithine + 2-Oxoglutarate <=> 2-acetamido-5-oxopentanoate + L-glutamate | cytosol | 2.6.1.11 | g.242544.CDS.1611 | -
glutamate 5-kinase | ATP + L-glutamate => ADP + L-Glutamate 5-phosphate | cytosol | 2.7.2.11 | g.242544.CDS.1024 | -
Glutamate-5-semialdehyde dehydrogenase, reversible | L-Glutamate 5-phosphate + H+ + NADPH <=> L-Glutamate 5-semialdehyde + NADP+ + phosphate | cytosol | 1.2.1.41 | g.242544.CDS.88 | -
ornithine transacetylase | N(2)-acetyl-L-ornithine + L-glutamate <=> N-acetyl-L-glutamate(2-) + Ornithine | cytosol | 2.3.1.35 | g.242544.CDS.3702 | -
acetylglutamate kinase | N-acetyl-L-glutamate(2-) + ATP => N-acetyl-L-gamma-glutamyl phosphate(3-) + ADP | cytosol | 2.7.2.8 | (g.242544.CDS.2744 or g.242544.CDS.3384) or (g.242544.CDS.2744 or g.242544.CDS.3384) | -
putative succinylornthine synthesis (hypothetical reaction) | Ornithine + Succinate => H2O + N2-Succinyl-L-ornithine | cytosol | - | - | -
ornithine cyclodeaminase | Ornithine => Ammonium + L-proline | cytosol | 4.3.1.12 | g.242544.CDS.1973 or g.242544.CDS.3587 or g.242544.CDS.3455 | -
L-ProlineNADP+ 5-oxidoreductase | NADP+ + L-proline <=> 1-Pyrroline-5-carboxylate + 2 H+ + NADPH | cytosol | 1.5.1.2 | g.242544.CDS.778 | -
L-ProlineNAD+ 5-Oxidoreductase | NAD+ + L-proline => 1-Pyrroline-5-carboxylate + 2 H+ + NADH | cytosol | 1.5.1.2, 1.5.99.8 | g.242544.CDS.778 | -
Proline Dehydrogenase | FAD + L-proline => 1-Pyrroline-5-carboxylate + FADH2 + H+ | cytosol | 1.5.-.-, 1.5.99.8 | g.242544.CDS.3252 | -
proline racemase | L-proline <=> D-proline | cytosol | 5.1.1.4 | g.242544.CDS.4326 | -
Adenosylmethionine Decarboxylase | S-Adenosyl-L-methionine + H+ <=> S-Adenosylmethioninamine + CO2 | cytosol | 4.1.1.50 | g.242544.CDS.2259 | -
arginine decarboxylase | L-arginine + H+ => agmatinium(2+) + CO2 | cytosol | 4.1.1.19 | g.242544.CDS.767 | -
L-Erythro-4-Hydroxyglutamate:2-Oxoglutarate Aminotransferase | 2-Oxoglutarate + erythro-4-hydroxy-L-glutamate(1-) => 4-hydroxy-2-oxoglutarate(2-) + L-glutamate | cytosol | 2.6.1.1 | g.242544.CDS.311 or g.242544.CDS.323 or g.242544.CDS.2049 or g.242544.CDS.2473 or g.242544.CDS.4095 or g.242544.CDS.788 or g.242544.CDS.3377 or g.242544.CDS.2271 | -
2-dehydro-3-deoxy-phosphogluconate aldolase | 4-hydroxy-2-oxoglutarate(2-) <=> glyoxylate + Pyruvate | cytosol | 4.1.2.14 | (g.242544.CDS.1856 and g.242544.CDS.1856) or g.242544.CDS.1856 | -
gamma-glutamyl-gamma aminobutyric acid dehydrogenase | gamma-glutamyl-gamma-butyraldehyde + H2O + NADP+ <=> gamma-glutamyl-gamma aminobutyric acid + 2 H+ + NADPH | cytosol | 1.2.1.- | g.242544.CDS.1623 or g.242544.CDS.2442 | -
Gamma-glutamyl-gamma aminobutyric acid dehydrogenase, NAD | gamma-glutamyl-gamma-butyraldehyde + H2O + NAD+ <=> gamma-glutamyl-gamma aminobutyric acid + 2 H+ + NADH | cytosol | 1.2.1.- | g.242544.CDS.2442 or g.242544.CDS.1623 | -
5-Methylthioadenosine Phosphorylase | 5-Methylthioadenosine + phosphate => 5-Methylthio-5-deoxy-D-ribose 1-phosphate + Adenine | cytosol | 2.4.2.28 | g.242544.CDS.151 | -
5-Methylthioribose-1-Phosphate Isomerase | 5-Methylthio-5-deoxy-D-ribose 1-phosphate <=> 5-Methylthio-5-deoxy-D-ribulose 1-phosphate | cytosol | 5.3.1.23 | g.242544.CDS.2166 | -
5-Methylthio-5-Deoxy-D-Ribulose 1-Phosphate Dehydratase | 5-Methylthio-5-deoxy-D-ribulose 1-phosphate => 2,3-diketo-5-methylthio-1-phosphopentane + H2O | cytosol | 4.2.1.109 | g.242544.CDS.533 | -
Proline dehydrogenase (trans-4-Hydroxy-L-proline) | trans-4-hydroxy-L-proline + FAD <=> L-1-Pyrroline-3-hydroxy-5-carboxylate + FADH2 + H+ | cytosol | 1.5.99.8 | g.242544.CDS.3252 | -
N-succinyl-L-citrulline desuccinylase (spontaneous) | H2O + N-succinyl-L-citrulline => L-citrulline + H+ + Succinate | cytosol | - | - | -
urease | H2O + 2 H+ + Urea => CO2 + 2 Ammonium | cytosol | 3.5.1.5 | (g.242544.CDS.2323 and g.242544.CDS.2314 and g.242544.CDS.2348) or (g.242544.CDS.2463 and g.242544.CDS.2702 and g.242544.CDS.2841 and g.242544.CDS.2034) | -

Subsystem: Arginine and proline metabolism